LPS core biosynthesis in Palleronia aestuarii

Class: Bacterial outer membrane biogenesis. Proteins placed by automatic annotation (unreviewed entries).

Member: lipid IVA 3-deoxy-D-manno-octulosonic acid transferase (EC 2.4.99.12). Genes: LX81_01379 (A0A2W7NLY1)
  lipid IVA (E. coli) + CMP-3-deoxy-beta-D-manno-octulosonate = alpha-Kdo-(2->6)-lipid IVA (E. coli) + CMP + H(+) [RHEA:28066]
